BLTP2
Organism: Homo sapiens

Predicted complexes listed under this subunit:
1. PPIAL4G, BLTP2, XKRX, VPS13A [hu.MAP3]
2. TEX28, TMCC2, TMCC1, BLTP2, TMCC3 [hu.MAP2]
3. PPIAL4G, BLTP2, XKRX, VPS13C, LGALS12, VPS13A [hu.MAP3]
4. TEX28, TMCC2, TMCC1, BLTP2, KIF14, FBLIM1, TMCC3 [hu.MAP2]